L-ascorbate biosynthesis VII (plants, D-galacturonate pathway)

Organism: Solanum melongena
Source: EggplantCyc enzyme list, placed on PMN pathways by enzyme name (computationally predicted pathway/genome database)

Steps:
1. D-galactopyranuronate <=> aldehydo-D-galacturonate (RXN-14753; spontaneous)
2. aldehydo-D-galacturonate + NADPH + H+ => L-galactonate + NADP+ (EC 1.1.1.365; RXN-11151)
   enzyme: D-galacturonate reductase, encoded by SME2.5_01601.1_G00001.1
3. L-galactonate + H+ <=> L-galactono-1,4-lactone + H2O (EC 3.1.1; RXN-11152; location: cytosol, periplasm (sensu Gram-negative Bacteria))
   no enzyme is linked to this step in the database
4. 2 oxidized c-type cytochrome + L-galactono-1,4-lactone => L-ascorbate + 2 reduced c-type cytochrome + 3 H+ (EC 1.3.2.3; GALACTONOLACTONE-DEHYDROGENASE-RXN)
   enzyme: L-galactono-1,4-lactone dehydrogenase, encoded by SME2.5_00011.1_G00017.1

Genes (2): SME2.5_01601.1_G00001.1, SME2.5_00011.1_G00017.1

Identifier: PWY-8143
Pathway class: Ascorbate Biosynthesis
Expected taxonomic range: Viridiplantae
References: PMID 18460785, 9620799, 12954627, 14976233, 14466265, 13363799, 10517845, 12524550, 20691085, 21984649

Summary (from the reference record of this pathway):
General Background L-ascorbate (ascorbic acid, vitamin C) is a reducing agent and antioxidant biosynthesized by plants, eukaryotic algae, some bacteria and many, but not all vertebrates.L-ascorbate is an essential vitamin in the diet of humans, non-human primates and certain other vertebrates that cannot biosynthesize it. These species rely on mechanisms for efficient uptake and recycling of this vitamin (see pathway ascorbate recycling (cytosolic)). A deficiency of vitamin C leads to the disorder scurvy. L-ascorbate is used in the pharmaceutical industry for the production of vitamin supplements, cosmetics and therapeutic preparations. It is also used in the food, beverage and animal feed industries. Reviewed in [PMID 16516325, 17222174]. In photosynthesizing plants and eukaryotic algae L-ascorbate has roles in metabolism, electron transport, the cell cycle and responses to pathogens and abiotic stress. When coupled with its redox system, the ascorbate/glutathione cycle, L-ascorbate can effectively regulate cellular hydrogen peroxide levels (see pathway ascorbate glutathione cycle) [PMID 18460785]. Interestingly, Cyanobacteriota do not possess any of the known enzymes for ascorbate biosynthesis, and minimize photo-oxidative stress using alternative mechanisms, such as peroxiredoxins, catalases and glutathione peroxidases, suggesting that the use of ascorbate evolved after the endosymbiotic acquisition of a cyanobacterial ancestor by a non-photosynthetic eukaryote [PMID 23109712, 25768426]. Ascorbate Biosynthesis in Plants Four different pathways for the biosynthesis of L-ascorbate have been described in plants. • The first plant pathway was suggested in 1998 by Wheeler et al [PMID 9620799]. The pathway starts from GDP-α-D-mannose and proceeds via the key intermediates L-galactopyranose and L-galactono-1,4-lactone (see L-ascorbate biosynthesis I (L-galactose pathway)). • A second pathway, known as the L-gulose pathway, also starts with GDP-α-D-mannose. However, that pathway proceeds via the key intermediates L-gulopyranose and L-gulono-1,4-lactone [PMID 12954627] (see L-ascorbate biosynthesis II (plants, L-gulose pathway)). • A third pathway was described from Fragaria x ananassa (strawberry). In that pathway L-ascorbate is formed from L-galactono-1,4-lactone, as in the first pathway. However, the pathway starts from D-galacturonate, and proceeds via L-galactonate [PMID 13363799, 12524550]. Tracer and feeding studies have also shown conversion of 6-O-methyl-β-D-galacturonate to L-ascorbate. (see L-ascorbate biosynthesis VII (plants, D-galacturonate pathway)). • A fourth pathway suggested that myo-inositol can also be channeled towards the production of L-ascorbate via EC 1.13.99.1, based on the effect of overexpressing the AT4G26260 gene. According to that proposal, D-glucuronate is reduced to L-gulonate, which is converted to L-ascorbate via L-gulono-1,4-lactone [PMID 14976233] (see L-ascorbate biosynthesis VI (plants, myo-inositol pathway)). About This Pathway Back in 1953 Isherwood et al described conversion of 6-O-methyl-β-D-galacturonate to L-ascorbate in Arabidopsis thaliana [PMID 13036892, 13126085]. Radiotracer [PMID 14466265] and biochemical evidence [PMID 13363799] suggested the enzymatic reduction of derivatives of D-galacturonate to L-galactonate by plant extracts. A 1999 study that looked at the biosynthesis of L-ascorbate in Arabidopsis thaliana by incubation with a range of potential biosynthetic precursors, analogs, and inhibitors confirmed that administration of 6-O-methyl-β-D-galacturonate to cultured cells substantially increases their L-ascorbate content [PMID 10517845]. Additional evidence for the existence of this pathway came with the demonstration that overexpression of EC 1.1.1.365, from Fragaria x ananassa (strawberry) in Arabidopsis thaliana plants results in increased levels of L-ascorbate [PMID 12524550]. This pathway utilizes sugars provided by the breakdown of cell walls to form L-ascorbate. The degradation of pectin releases 6-O-methyl-β-D-galacturonate, which is converted into D-galacturonate by methyl esterase. This is supported by the observation that the high L-ascorbate content found in tomato introgression lines IL124 compared with the parental M82 seems to be due to a higher expression of a pectinesterase and two polygalacturonases [PMID 20691085]. This pathway seems to be active mainly during fruit ripening in some species. In tomato, L-ascorbate synthesis in immature green fruit is enhanced only by the supply of L-galactose, whereas in red ripened fruits by feeding with either L-galactose and D-galacturonate [PMID 21984649].
